Regulon: Aqcoe2G057900 targets
Species: Aquilegia coerulea
Database: PlantRegMap
Method: promoter scan with the factor's binding motif, no further support

Genes with the motif in their promoter (880):
Aqcoe3G397300, Aqcoe7G155300, Aqcoe3G116600, Aqcoe5G234000, Aqcoe1G257900, Aqcoe6G308300, Aqcoe3G020800, Aqcoe2G197400, Aqcoe7G408400, Aqcoe2G332500, Aqcoe3G217900, Aqcoe4G151700, Aqcoe4G223700, Aqcoe1G144200, Aqcoe2G346000, Aqcoe4G025900, Aqcoe1G333100, Aqcoe4G198600, Aqcoe2G385700, Aqcoe2G040900, Aqcoe3G012000, Aqcoe3G299400, Aqcoe3G041700, Aqcoe2G022000, Aqcoe3G245100,
Aqcoe1G216500, Aqcoe2G116500, Aqcoe6G049500, Aqcoe2G150000, Aqcoe2G331100, Aqcoe1G380800, Aqcoe2G025700, Aqcoe3G085200, Aqcoe1G361200, Aqcoe2G108000, Aqcoe7G034500, Aqcoe2G351400, Aqcoe3G102700, Aqcoe2G056400, Aqcoe1G204700, Aqcoe7G267600, Aqcoe1G339600, Aqcoe5G475700, Aqcoe1G044400, Aqcoe2G425700, Aqcoe7G001200, Aqcoe3G354200, Aqcoe2G063500, Aqcoe1G466100, Aqcoe1G264400,
Aqcoe1G135100, Aqcoe7G060000, Aqcoe3G249200, Aqcoe3G020600, Aqcoe3G241200, Aqcoe1G083600, Aqcoe6G281000, Aqcoe2G012000, Aqcoe5G471100, Aqcoe1G045500, Aqcoe5G457900, Aqcoe1G398700, Aqcoe2G018600, Aqcoe7G273100, Aqcoe7G444200, Aqcoe7G138400, Aqcoe2G138300, Aqcoe3G207200, Aqcoe1G192700, Aqcoe7G116100, Aqcoe2G197500, Aqcoe3G151700, Aqcoe4G113500, Aqcoe2G417700, Aqcoe2G263300,
Aqcoe5G210900, Aqcoe0015s0007, Aqcoe7G145400, Aqcoe5G434000, Aqcoe3G132500, Aqcoe4G253200, Aqcoe6G141300, Aqcoe6G026300, Aqcoe7G133000, Aqcoe6G074400, Aqcoe3G010000, Aqcoe7G142100, Aqcoe4G024700, Aqcoe1G401700, Aqcoe6G081900, Aqcoe1G494000, Aqcoe6G298600, Aqcoe1G246900, Aqcoe7G160300, Aqcoe7G253700, Aqcoe1G086700, Aqcoe3G097200, Aqcoe7G209900, Aqcoe4G169900, Aqcoe7G192000,
Aqcoe1G349800, Aqcoe6G014800, Aqcoe1G283600, Aqcoe2G336800, Aqcoe5G420500, Aqcoe3G324600, Aqcoe2G173200, Aqcoe3G444900, Aqcoe1G183600, Aqcoe1G093100, Aqcoe2G094500, Aqcoe3G109100, Aqcoe1G116500, Aqcoe7G083900, Aqcoe7G359500, Aqcoe2G320200, Aqcoe7G328000, Aqcoe7G340500, Aqcoe7G116400, Aqcoe2G293700, Aqcoe7G443000, Aqcoe5G170800, Aqcoe6G240200, Aqcoe1G461100, Aqcoe5G173000,
Aqcoe6G118500, Aqcoe5G425800, Aqcoe1G402500, Aqcoe1G192300, Aqcoe1G160400, Aqcoe5G249900, Aqcoe2G041800, Aqcoe6G115000, Aqcoe3G010100, Aqcoe1G496200, Aqcoe5G292000, Aqcoe0024s0005, Aqcoe7G119100, Aqcoe5G398600, Aqcoe6G180100, Aqcoe2G344500, Aqcoe1G357700, Aqcoe3G007700, Aqcoe0300s0002, Aqcoe2G218300, Aqcoe4G028400, Aqcoe6G308100, Aqcoe3G345900, Aqcoe7G376300, Aqcoe3G293900,
Aqcoe1G155800, Aqcoe1G047700, Aqcoe6G299000, Aqcoe5G272200, Aqcoe4G104800, Aqcoe6G166200, Aqcoe1G352200, Aqcoe2G357100, Aqcoe3G301500, Aqcoe2G042800, Aqcoe6G025200, Aqcoe6G110900, Aqcoe6G168500, Aqcoe3G023100, Aqcoe3G097700, Aqcoe5G006600, Aqcoe7G116300, Aqcoe7G315500, Aqcoe2G381400, Aqcoe6G325300, Aqcoe7G261600, Aqcoe2G423800, Aqcoe2G108100, Aqcoe1G425800, Aqcoe6G013000,
Aqcoe3G064100, Aqcoe5G431200, Aqcoe4G116800, Aqcoe6G168600, Aqcoe5G130200, Aqcoe7G368700, Aqcoe5G047300, Aqcoe1G065300, Aqcoe5G232100, Aqcoe4G264800, Aqcoe5G201700, Aqcoe2G248700, Aqcoe4G305500, Aqcoe2G264700, Aqcoe7G047700, Aqcoe2G437700, Aqcoe3G010200, Aqcoe4G158700, Aqcoe6G329100, Aqcoe7G041300, Aqcoe5G143500, Aqcoe2G002100, Aqcoe4G231600, Aqcoe6G109100, Aqcoe4G185400,
Aqcoe1G034300, Aqcoe7G437000, Aqcoe6G024500, Aqcoe0017s0009, Aqcoe1G060100, Aqcoe3G011900, Aqcoe7G293600, Aqcoe5G284800, Aqcoe4G000500, Aqcoe4G265200, Aqcoe7G130700, Aqcoe5G113400, Aqcoe2G074400, Aqcoe5G413800, Aqcoe5G249800, Aqcoe3G171900, Aqcoe5G213800, Aqcoe6G160300, Aqcoe4G103500, Aqcoe5G264100, Aqcoe3G175700, Aqcoe5G477000, Aqcoe2G335700, Aqcoe5G202300, Aqcoe2G417800,
Aqcoe2G435400, Aqcoe3G014600, Aqcoe2G196900, Aqcoe7G322800, Aqcoe7G377100, Aqcoe6G259300, Aqcoe3G396000, Aqcoe7G115500, Aqcoe7G144000, Aqcoe6G255000, Aqcoe2G005700, Aqcoe5G315400, Aqcoe6G256800, Aqcoe6G033100, Aqcoe3G384900, Aqcoe6G243200, Aqcoe1G348300, Aqcoe3G142000, Aqcoe7G424600, Aqcoe7G154000, Aqcoe7G392500, Aqcoe6G214200, Aqcoe3G383000, Aqcoe3G041300, Aqcoe5G338700,
Aqcoe7G311400, Aqcoe1G228300, Aqcoe5G249000, Aqcoe7G392600, Aqcoe3G390100, Aqcoe1G180300, Aqcoe5G367300, Aqcoe7G176900, Aqcoe2G173300, Aqcoe5G395400, Aqcoe3G417500, Aqcoe4G244000, Aqcoe4G226600, Aqcoe1G283000, Aqcoe7G181200, Aqcoe7G253100, Aqcoe1G007800, Aqcoe5G170000, Aqcoe5G204600, Aqcoe2G424200, Aqcoe2G423200, Aqcoe7G110300, Aqcoe3G244600, Aqcoe3G200900, Aqcoe4G000900,
Aqcoe5G383500, Aqcoe7G294500, Aqcoe2G381500, Aqcoe5G402300, Aqcoe3G441200, Aqcoe3G026100, Aqcoe5G301900, Aqcoe1G238200, Aqcoe5G316900, Aqcoe3G007300, Aqcoe5G037200, Aqcoe6G020400, Aqcoe5G158900, Aqcoe1G101200, Aqcoe3G029700, Aqcoe4G018400, Aqcoe7G138300, Aqcoe6G034600, Aqcoe2G014400, Aqcoe3G015700, Aqcoe2G034300, Aqcoe1G266500, Aqcoe6G059800, Aqcoe7G001100, Aqcoe1G425200,
Aqcoe7G399400, Aqcoe4G093300, Aqcoe6G280200, Aqcoe1G169000, Aqcoe2G231200, Aqcoe1G447300, Aqcoe1G274800, Aqcoe3G268200, Aqcoe4G095700, Aqcoe4G030900, Aqcoe2G430900, Aqcoe5G273100, Aqcoe7G304300, Aqcoe1G293400, Aqcoe2G402700, Aqcoe5G098100, Aqcoe6G009400, Aqcoe0083s0001, Aqcoe5G288800, Aqcoe2G155100, Aqcoe6G179700, Aqcoe2G423100, Aqcoe1G076100, Aqcoe3G072200, Aqcoe2G321700,
Aqcoe5G383800, Aqcoe6G326400, Aqcoe7G430900, Aqcoe5G019200, Aqcoe6G252500, Aqcoe1G204300, Aqcoe1G295100, Aqcoe2G326200, Aqcoe6G050700, Aqcoe2G374800, Aqcoe7G319400, Aqcoe2G266200, Aqcoe6G207700, Aqcoe6G029700, Aqcoe5G069500, Aqcoe1G272200, Aqcoe4G001000, Aqcoe3G153700, Aqcoe3G367300, Aqcoe1G140000, Aqcoe1G045200, Aqcoe3G151800, Aqcoe7G420300, Aqcoe3G442200, Aqcoe1G293000,
Aqcoe5G292200, Aqcoe1G410600, Aqcoe5G413300, Aqcoe3G103300, Aqcoe1G057400, Aqcoe3G017300, Aqcoe2G312300, Aqcoe4G234800, Aqcoe1G040000, Aqcoe1G050700, Aqcoe5G276600, Aqcoe7G298800, Aqcoe0726s0001, Aqcoe5G151700, Aqcoe6G009700, Aqcoe6G170800, Aqcoe5G075500, Aqcoe5G030500, Aqcoe2G048700, Aqcoe7G256300, Aqcoe1G459600, Aqcoe5G153000, Aqcoe2G322300, Aqcoe1G147400, Aqcoe2G066400,
Aqcoe3G020900, Aqcoe5G245700, Aqcoe7G248400, Aqcoe2G328800, Aqcoe7G283500, Aqcoe2G128000, Aqcoe2G425400, Aqcoe2G283200, Aqcoe3G102600, Aqcoe2G036500, Aqcoe5G407300, Aqcoe7G340600, Aqcoe5G224200, Aqcoe3G363600, Aqcoe3G360400, Aqcoe2G208300, Aqcoe3G017400, Aqcoe3G012200, Aqcoe5G457500, Aqcoe7G363600, Aqcoe1G218900, Aqcoe3G306600, Aqcoe2G403600, Aqcoe2G270100, Aqcoe2G394300,
Aqcoe1G136600, Aqcoe2G238600, Aqcoe6G171000, Aqcoe6G278800, Aqcoe7G388000, Aqcoe2G417300, Aqcoe3G267000, Aqcoe6G202100, Aqcoe1G284300, Aqcoe1G248300, Aqcoe0015s0002, Aqcoe5G129400, Aqcoe5G420900, Aqcoe7G143100, Aqcoe5G350800, Aqcoe1G088400, Aqcoe3G083800, Aqcoe5G367400, Aqcoe1G404200, Aqcoe3G277100, Aqcoe5G174800, Aqcoe5G158800, Aqcoe3G312500, Aqcoe5G477800, Aqcoe6G221200,
Aqcoe7G363700, Aqcoe4G179500, Aqcoe1G247300, Aqcoe6G141200, Aqcoe3G102500, Aqcoe2G057900, Aqcoe5G101600, Aqcoe7G149400, Aqcoe5G073900, Aqcoe6G170700, Aqcoe6G214000, Aqcoe6G230800, Aqcoe2G139800, Aqcoe7G255200, Aqcoe7G359600, Aqcoe5G349000, Aqcoe6G102100, Aqcoe3G007400, Aqcoe5G173200, Aqcoe6G125600, Aqcoe6G001400, Aqcoe6G317500, Aqcoe1G218600, Aqcoe4G160100, Aqcoe1G334000,
Aqcoe6G211500, Aqcoe5G266000, Aqcoe1G151000, Aqcoe2G403000, Aqcoe6G118200, Aqcoe2G404800, Aqcoe7G128200, Aqcoe6G104600, Aqcoe6G000800, Aqcoe3G162900, Aqcoe2G169200, Aqcoe5G414900, Aqcoe5G396600, Aqcoe1G086400, Aqcoe1G036300, Aqcoe6G104500, Aqcoe6G124000, Aqcoe5G090700, Aqcoe3G407100, Aqcoe5G099700, Aqcoe1G500000, Aqcoe5G281100, Aqcoe3G269700, Aqcoe3G200000, Aqcoe2G138900,
Aqcoe6G151200, Aqcoe1G081900, Aqcoe3G012300, Aqcoe1G240100, Aqcoe2G011300, Aqcoe7G047500, Aqcoe6G061100, Aqcoe2G019000, Aqcoe2G310600, Aqcoe3G190300, Aqcoe5G307900, Aqcoe4G113200, Aqcoe6G201500, Aqcoe5G037300, Aqcoe5G110200, Aqcoe1G080900, Aqcoe5G049600, Aqcoe2G036600, Aqcoe3G138000, Aqcoe1G023700, Aqcoe6G323700, Aqcoe5G471600, Aqcoe1G032300, Aqcoe4G099200, Aqcoe4G066300,
Aqcoe5G099500, Aqcoe6G116400, Aqcoe2G068800, Aqcoe7G084500, Aqcoe7G444100, Aqcoe5G354200, Aqcoe1G122300, Aqcoe3G260100, Aqcoe2G305900, Aqcoe6G326000, Aqcoe4G091900, Aqcoe5G306300, Aqcoe7G072300, Aqcoe3G319900, Aqcoe3G383200, Aqcoe3G093500, Aqcoe3G161800, Aqcoe1G155300, Aqcoe4G065700, Aqcoe6G232800, Aqcoe4G015200, Aqcoe1G120600, Aqcoe6G272600, Aqcoe4G000700, Aqcoe7G133800,
Aqcoe1G045400, Aqcoe3G039700, Aqcoe4G104500, Aqcoe3G185700, Aqcoe5G233000, Aqcoe7G254700, Aqcoe5G016900, Aqcoe5G024700, Aqcoe1G354300, Aqcoe5G243100, Aqcoe7G111500, Aqcoe7G015600, Aqcoe7G273400, Aqcoe7G154300, Aqcoe4G188800, Aqcoe7G419600, Aqcoe7G291700, Aqcoe4G003200, Aqcoe6G300800, Aqcoe1G035700, Aqcoe2G158800, Aqcoe4G181200, Aqcoe7G328300, Aqcoe5G154700, Aqcoe3G364900,
Aqcoe3G340400, Aqcoe6G014500, Aqcoe1G155500, Aqcoe3G340000, Aqcoe7G195300, Aqcoe2G118400, Aqcoe2G229900, Aqcoe7G201000, Aqcoe4G085200, Aqcoe3G192000, Aqcoe3G073200, Aqcoe7G128700, Aqcoe3G358700, Aqcoe5G130400, Aqcoe7G346200, Aqcoe7G334200, Aqcoe7G307000, Aqcoe2G010000, Aqcoe4G280500, Aqcoe7G423600, Aqcoe4G244800, Aqcoe5G084600, Aqcoe7G086300, Aqcoe7G206200, Aqcoe2G229600,
Aqcoe2G322000, Aqcoe0370s0001, Aqcoe5G199800, Aqcoe1G238800, Aqcoe3G411800, Aqcoe3G323000, Aqcoe2G012700, Aqcoe1G178600, Aqcoe5G476200, Aqcoe4G188100, Aqcoe5G475500, Aqcoe3G314500, Aqcoe6G041000, Aqcoe3G380600, Aqcoe5G247500, Aqcoe5G022000, Aqcoe1G316500, Aqcoe1G373800, Aqcoe2G010300, Aqcoe3G157800, Aqcoe1G190600, Aqcoe3G008500, Aqcoe4G017900, Aqcoe3G219100, Aqcoe1G068300,
Aqcoe2G157300, Aqcoe2G421300, Aqcoe5G092600, Aqcoe6G307900, Aqcoe5G037700, Aqcoe7G015900, Aqcoe1G393900, Aqcoe3G250100, Aqcoe5G112100, Aqcoe2G077300, Aqcoe3G044700, Aqcoe5G233500, Aqcoe6G298400, Aqcoe1G265300, Aqcoe2G092400, Aqcoe7G004000, Aqcoe5G198500, Aqcoe4G010600, Aqcoe3G077200, Aqcoe1G329500, Aqcoe1G243400, Aqcoe2G002000, Aqcoe1G473000, Aqcoe3G112500, Aqcoe0429s0001,
Aqcoe7G013800, Aqcoe7G170600, Aqcoe2G030000, Aqcoe1G466000, Aqcoe4G177400, Aqcoe5G330600, Aqcoe1919s0002, Aqcoe2G047900, Aqcoe4G159300, Aqcoe2G123500, Aqcoe1G349500, Aqcoe7G125000, Aqcoe3G440600, Aqcoe7G244600, Aqcoe0033s0004, Aqcoe5G227100, Aqcoe6G305400, Aqcoe2G234800, Aqcoe3G211300, Aqcoe6G079600, Aqcoe6G179300, Aqcoe7G017000, Aqcoe0025s0001, Aqcoe1G151900, Aqcoe3G090100,
Aqcoe1G341900, Aqcoe2G405500, Aqcoe2G109900, Aqcoe2G364300, Aqcoe5G267000, Aqcoe6G139200, Aqcoe2G252500, Aqcoe7G028800, Aqcoe4G092900, Aqcoe3G397600, Aqcoe1G068100, Aqcoe6G223800, Aqcoe5G265900, Aqcoe1G489600, Aqcoe1G033300, Aqcoe1G178700, Aqcoe5G182500, Aqcoe2G148500, Aqcoe6G019400, Aqcoe3G205700, Aqcoe5G235700, Aqcoe4G288100, Aqcoe1G436700, Aqcoe7G259200, Aqcoe5G380500,
Aqcoe3G390000, Aqcoe6G202300, Aqcoe3G208200, Aqcoe1G281200, Aqcoe2G150500, Aqcoe6G243800, Aqcoe5G462600, Aqcoe5G131400, Aqcoe3G214300, Aqcoe3G397100, Aqcoe1G171300, Aqcoe3G001400, Aqcoe5G042700, Aqcoe5G249400, Aqcoe1G428400, Aqcoe1G213800, Aqcoe2G300600, Aqcoe3G050200, Aqcoe3G242500, Aqcoe7G098400, Aqcoe5G046200, Aqcoe1G042700, Aqcoe1G126100, Aqcoe3G073300, Aqcoe6G232600,
Aqcoe2G117200, Aqcoe4G133000, Aqcoe6G292000, Aqcoe5G202700, Aqcoe1G138900, Aqcoe4G091000, Aqcoe5G358400, Aqcoe2G333500, Aqcoe3G434900, Aqcoe1G192600, Aqcoe4G030500, Aqcoe7G029500, Aqcoe5G319000, Aqcoe6G001000, Aqcoe6G008800, Aqcoe7G223000, Aqcoe1G235500, Aqcoe2G014500, Aqcoe7G214700, Aqcoe3G147800, Aqcoe7G266300, Aqcoe7G405900, Aqcoe3G109000, Aqcoe0555s0002, Aqcoe7G206000,
Aqcoe5G195100, Aqcoe5G330100, Aqcoe2G164800, Aqcoe2G197000, Aqcoe4G000400, Aqcoe6G264800, Aqcoe1G314700, Aqcoe3G361500, Aqcoe1G260500, Aqcoe1G349300, Aqcoe3G055000, Aqcoe3G383900, Aqcoe4G250500, Aqcoe4G265300, Aqcoe3G327200, Aqcoe7G158900, Aqcoe2G262000, Aqcoe5G206500, Aqcoe6G236100, Aqcoe2G177300, Aqcoe1G493000, Aqcoe3G252100, Aqcoe6G253900, Aqcoe6G024900, Aqcoe3G342000,
Aqcoe2G437100, Aqcoe5G217100, Aqcoe7G363000, Aqcoe3G432300, Aqcoe0016s0008, Aqcoe7G374000, Aqcoe5G137700, Aqcoe1G056400, Aqcoe4G263400, Aqcoe3G152400, Aqcoe5G063200, Aqcoe2G429500, Aqcoe6G280900, Aqcoe5G340800, Aqcoe2G125200, Aqcoe2G013800, Aqcoe3G081500, Aqcoe5G321100, Aqcoe4G100000, Aqcoe1G486400, Aqcoe2G385200, Aqcoe2G398800, Aqcoe6G171100, Aqcoe7G401800, Aqcoe7G310200,
Aqcoe1G420100, Aqcoe1G034400, Aqcoe4G007500, Aqcoe6G291100, Aqcoe1G204000, Aqcoe2G027600, Aqcoe7G229700, Aqcoe5G067800, Aqcoe2G359400, Aqcoe1G086500, Aqcoe7G033800, Aqcoe7G099600, Aqcoe6G252400, Aqcoe3G201200, Aqcoe5G063100, Aqcoe5G204500, Aqcoe2G268300, Aqcoe3G374900, Aqcoe7G117700, Aqcoe0724s0001, Aqcoe2G372700, Aqcoe4G035100, Aqcoe6G071500, Aqcoe1G032700, Aqcoe1G026700,
Aqcoe1G384800, Aqcoe2G432400, Aqcoe3G385700, Aqcoe6G142700, Aqcoe6G114500, Aqcoe5G016400, Aqcoe7G055000, Aqcoe7G032400, Aqcoe1G039300, Aqcoe0396s0001, Aqcoe2G349500, Aqcoe7G276500, Aqcoe1G504100, Aqcoe5G078400, Aqcoe3G196700, Aqcoe2G420400, Aqcoe7G385800, Aqcoe2G228000, Aqcoe3G110900, Aqcoe1G372800, Aqcoe2G122800, Aqcoe1G192800, Aqcoe7G238700, Aqcoe1G330800, Aqcoe7G409300,
Aqcoe6G024600, Aqcoe7G237600, Aqcoe1G387500, Aqcoe4G206000, Aqcoe7G323100, Aqcoe3G277000, Aqcoe1G178400, Aqcoe2G003200, Aqcoe2G313100, Aqcoe2G317500, Aqcoe5G418100, Aqcoe2G236100, Aqcoe6G177600, Aqcoe3G022200, Aqcoe1G122100, Aqcoe5G204000, Aqcoe3G083900, Aqcoe7G083000, Aqcoe2G044500, Aqcoe2G221500, Aqcoe5G261700, Aqcoe7G103800, Aqcoe7G266500, Aqcoe5G077500, Aqcoe6G102300,
Aqcoe5G392300, Aqcoe5G456600, Aqcoe4G030100, Aqcoe7G276400, Aqcoe4G052200, Aqcoe2G290400, Aqcoe2G048800, Aqcoe3G047600, Aqcoe1G117900, Aqcoe7G110200, Aqcoe2G434000, Aqcoe3G092800, Aqcoe3G346000, Aqcoe3G070100, Aqcoe1G503800, Aqcoe0020s0005, Aqcoe7G366500, Aqcoe2G378000, Aqcoe3G207800, Aqcoe2G437000, Aqcoe4G072400, Aqcoe5G035900, Aqcoe3G243200, Aqcoe4G174600, Aqcoe2G033300,
Aqcoe2G086800, Aqcoe2G427600, Aqcoe6G234000, Aqcoe3G178800, Aqcoe5G072000
